Pyruvate metabolism in Microbacterium azadirachtae ARN176
Subsystem of EMBL GEMs Microbacterium azadirachtae ARN176, a genome-scale metabolic model of Microbacterium azadirachtae ARN176. It holds 10 reactions and 10 genes.
The model file names no subsystems; reactions are grouped by the subsystem or pathway that their identifiers have in BiGG, VMH, KEGG or MetaCyc, so a group may be only a fragment of its pathway.

1. Acetate kinase (ACKr), EC 2.7.2.15
   Acetate + ATP <-> Acetyl phosphate + ADP  (cytosol)
   Genes: WP_045273034.1

2. Phosphotransacetylase (PTAr), EC 2.3.1.8
   Acetyl-CoA + Phosphate <-> Acetyl phosphate + CoA  (cytosol)
   Genes: WP_045273033.1

3. Acetyl-CoA synthetase (ACS), EC 6.2.1.1
   Acetate + ATP + CoA -> Acetyl-CoA + AMP + Diphosphate  (cytosol)
   Genes: WP_045273422.1

4. Aldose reductase (acetol) (ALR3)
   Acetol + H+ + NADPH -> (S)-Propane-1,2-diol + NADP+  (cytosol)

5. (S)-Malate:(acceptor) oxidoreductase (DMALRED), EC 1.1.5.4
   FAD + L-Malate -> FADH2 + Oxaloacetate  (cytosol)
   Genes: WP_045273413.1

6. D-Lactaldehyde NAD+ oxidoreductase (glutathione-formylating) (LALDO)
   Reduced glutathione + D-Lactaldehyde + NAD+ <-> H+ + (R)-S-Lactoylglutathione + NADH  (cytosol)
   Genes: WP_045271132.1

7. L LACD (L_LACD)
   L-Lactate + 2 Ferricytochrome c -> Pyruvate + 2 Ferrocytochrome c C42H53FeN8O6S2  (cytosol)
   Genes: WP_045271175.1

8. Pyruvate flavodoxin oxidoreductase (PFOR), EC 1.2.7.-, 1.2.7.1
   CoA + H+ + Pyruvate + Flavodoxin (oxidized) - obsolete -> Acetyl-CoA + CO2 + Flavodoxin (reduced) - obsolete  (cytosol)
   Genes: WP_045270296.1 and WP_045273819.1

9. Alcohol dehydrogenase  reverse rxn  acetaldehyde   ethanol (ALCD2ir), EC 1.1.1.71
   Acetaldehyde + H+ + NADH -> Ethanol + NAD+  (cytosol)
   Genes: WP_045272802.1

10. Alcohol dehydrogenase (ethanol) (ALCD2x), EC 1.1.1.71
   Ethanol + NAD+ <-> Acetaldehyde + H+ + NADH  (cytosol)
   Genes: WP_045270386.1 or WP_045272802.1

Genes: WP_045273034.1, WP_045273422.1, WP_045272802.1, WP_045270386.1, WP_045273413.1, WP_045271132.1, WP_045271175.1, WP_045270296.1, WP_045273819.1, WP_045273033.1